A KEGG organism pathway
Organism: Prionailurus bengalensis (leopard cat) (Eukaryotes > Animals > Mammals > Carnivora)
Projected from a reference pathway through KEGG orthologs, so not all of it need apply to this organism.

Interactions and regulation (reference wiring, genes placed by orthology):
The complex of ATRIP + ATR phosphorylates FANCM, FANCA, FANCG and FANCI.
FANCM binds FAAP24 and CENPX/122482076 [APITD1].
FAAP24 binds TELO2.
TELO2 activates ATR.
ATR phosphorylates BRCA1.
The complex of USP1 + WDR48 inhibits FANCL.
The complex of FANCM + FANCG + FANCL + FAAP100 + FANCA + FANCB + UBE2T + CENPX/122482076 [APITD1] + FANCC + FAAP24 + HES1 + FANCE + FANCF ubiquitinates FANCI and FANCD2.
FANCD2 activates BRCA2 and FAN1.
BRCA2 activates RAD51.
FAN1 activates the complex of MLH1 + PMS2.
The complex of BLM + RMI1 + RMI2 + TOP3B/TOP3A binds FANCM and RPA1/RPA2/RPA3.
BRIP1 binds the complex of PALB2 + BRCA2.
BRIP1 activates the complex of MLH1 + PMS2.
The complex of PALB2 + BRCA2 activates RAD51C.

Genes:
REV3L (122489874): DNA polymerase zeta catalytic subunit isoform X1 [K02350; EC 2.7.7.7]
TOP3B (122470519): DNA topoisomerase 3-beta-1 isoform X1 [K03165; EC 5.6.2.1]
TOP3A (122485033): DNA topoisomerase 3-alpha isoform X1 [K03165; EC 5.6.2.1]
POLH (122489552): DNA polymerase eta isoform X1 [K03509; EC 2.7.7.7]
POLI (122470782): DNA polymerase iota isoform X1 [K03510; EC 2.7.7.7]
POLK (122489887): DNA polymerase kappa isoform X1 [K03511; EC 2.7.7.7]
REV1 (122496721): DNA repair protein REV1 [K03515; EC 2.7.7.-]
RAD51 (122468767): DNA repair protein RAD51 homolog 1 [K04482]
HES1 (122491598): transcription factor HES-1 [K06054]
ATR (122491906): LOW QUALITY PROTEIN: serine/threonine-protein kinase ATR [K06640; EC 2.7.11.1]
RPA1 (122485111): replication protein A 70 kDa DNA-binding subunit [K07466]
MLH1 (122492168): DNA mismatch repair protein Mlh1 isoform X1 [K08734]
BRCA2 (122481231): breast cancer type 2 susceptibility protein isoform X1 [K08775]
MUS81 (122484480): crossover junction endonuclease MUS81 [K08991; EC 3.1.22.-]
SLX4 (122471742): structure-specific endonuclease subunit SLX4 (BTB/POZ domain-containing protein 12) [K10484]
BRCA1 (122485639): breast cancer type 1 susceptibility protein isoform X1 [K10605; EC 2.3.2.27]
FANCL (122496871): E3 ubiquitin-protein ligase FANCL isoform X1 [K10606; EC 2.3.2.27]
RPA2 (122480167): replication factor A2 [K10739]
RPA3 (122487920): replication factor A3 [K10740]
ERCC4 (122471650): DNA excision repair protein ERCC-4 [K10848; EC 3.1.-.-]
ERCC1 (122494968): DNA excision repair protein ERCC-1 [K10849]
PMS2 (122471266): DNA mismatch repair protein PMS2 [K10858]
RAD51C (122485316): RAD51-like protein 2 [K10870]
EME2 (122471848): crossover junction endonuclease EME2 [K10883]
FANCA (122494618): fanconi anemia group A protein [K10888]
FANCB (122477679): fanconi anemia group B protein [K10889]
FANCC (122475129): fanconi anemia group C protein [K10890]
FANCD2 (122487493): fanconi anemia group D2 protein [K10891]
FANCE (122490332): fanconi anemia group E protein [K10892]
FANCF (122483627): fanconi anemia group F protein [K10893]
FANCG (122474299): fanconi anemia group G protein [K10894]
FANCI (122468234): fanconi anemia group I protein [K10895]
FANCM (122469042): fanconi anemia group M protein [K10896]
PALB2 (122471548): partner and localizer of BRCA2 [K10897]
FAAP24 (122494145): fanconi anemia-associated protein [K10898]
BLM (122467529): Bloom syndrome protein isoform X1 [K10901; EC 5.6.2.4]
ATRIP (122487224): ATR interacting protein [K10905]
RMI1 (122474475): RecQ-mediated genome instability protein 1 [K10990]
FAAP100 (122485936): fanconi anemia core complex 100 kDa subunit [K10993]
TELO2 (122471862): telomere length regulation protein [K11137]
122482076: centromere protein S [K11511]
USP1 (122480583): ubiquitin carboxyl-terminal hydrolase 1 [K11832; EC 3.4.19.12]
UBE2T (122475803): ubiquitin-conjugating enzyme E2 T [K13960; EC 2.3.2.23]
SLX1A (122471500): structure-specific endonuclease subunit SLX1 [K15078; EC 3.6.1.-]
CENPX (122485971): centromere protein X [K15360]
WDR48 (122492139): WD repeat-containing protein 48 [K15361]
BRIP1 (122485291): LOW QUALITY PROTEIN: Fanconi anemia group J protein [K15362; EC 5.6.2.3]
FAN1 (122468330): LOW QUALITY PROTEIN: fanconi-associated nuclease 1 [K15363; EC 3.1.21.-, 3.1.4.1]
RMI2 (122471667): RecQ-mediated genome instability protein 2 [K15365]

Name of this pathway: Fanconi anemia pathway - Prionailurus bengalensis (leopard cat)
KEGG pathway pbg03460
Class: Genetic Information Processing > Replication and repair

The Fanconi anemia pathway is required for the efficient repair of damaged DNA, especially interstrand cross-links (ICLs). DNA ICL is directly recognized by FANCM and associated proteins, that recruit the FA core complex. The FA core complex monoubiquitinates FANCD2 and FANCI. The monoubiquitinated FANCD2/FANCI becomes an active form and interacts with a series of DNA repair proteins and facilitates downstream repair pathways. Fanconi anemia is caused by mutations in one of at least 13 FA genes and is characterized by congenital growth abnormalities, bone marrow failure and cancer predisposition.
